L-homocysteine biosynthesis in Kaistella chaponensis

Class: Amino-acid biosynthesis. Proteins placed by automatic annotation (unreviewed entries).

Sub-pathway: L-homocysteine from S-adenosyl-L-homocysteine
Step 1 of 1: adenosylhomocysteinase (EC 3.13.2.1). Genes: ahcY (SAMN05421789_10677, A0A1N7LTZ1)
  S-adenosyl-L-homocysteine + H2O = L-homocysteine + adenosine [RHEA:21708]
